Pathway: Teichoic acid biosynthesis - Dactylosporangium vinaceum NRRL B-16297
KEGG pathway dvc00552
Organism: Dactylosporangium vinaceum NRRL B-16297 (Prokaryotes > Bacteria > Actinomycetota > Dactylosporangium)
Projected from a reference pathway through KEGG orthologs, so not all of it need apply to this organism.
Class: Metabolism > Glycan biosynthesis and metabolism

## Reactions
di-trans,poly-cis-Undecaprenyl diphosphate => di-trans,poly-cis-Undecaprenyl phosphate. di-trans,poly-cis-Undecaprenyl diphosphate + H2O <=> di-trans,poly-cis-Undecaprenyl phosphate + Orthophosphate (R05627, EC 3.6.1.27). Catalysed by undecaprenyl-diphosphatase: Dvina_14045.
UDP-N-acetyl-D-glucosamine + di-trans,poly-cis-Undecaprenyl phosphate => N-Acetyl-alpha-D-glucosaminyl-diphospho-ditrans,octacis-undecaprenol. UDP-N-acetyl-D-glucosamine + di-trans,poly-cis-Undecaprenyl phosphate <=> N-Acetyl-alpha-D-glucosaminyl-diphospho-ditrans,octacis-undecaprenol + UMP (R12859, EC 2.7.8.33). Catalysed by UDP-GlcNAc:undecaprenyl-phosphate/decaprenyl-phosphate GlcNAc-1-phosphate transferase: Dvina_22315.
N-Acetyl-alpha-D-glucosaminyl-diphospho-ditrans,octacis-undecaprenol + UDP-N-acetyl-D-mannosamine => N-Acetyl-beta-D-mannosaminyl-(1->4)-N-acetyl-alpha-D-glucosaminyl-diphospho-ditrans,octacis-undecaprenol. UDP-N-acetyl-D-mannosamine + N-Acetyl-alpha-D-glucosaminyl-diphospho-ditrans,octacis-undecaprenol <=> N-Acetyl-beta-D-mannosaminyl-(1->4)-N-acetyl-alpha-D-glucosaminyl-diphospho-ditrans,octacis-undecaprenol + UDP (R06129, EC 2.4.1.187). Catalysed by N-acetylglucosaminyldiphosphoundecaprenol N-acetyl-beta-D-mannosaminyltransferase: Dvina_00255.
